resveratrol biosynthesis

Organism: Zea mays Ki11
Source: MaizeGDB_E2P2_Ki11 E2P2 pathway table (computationally predicted pathway/genome database)

Identifier: PWY-84
Pathway class: Stilbene Biosynthesis; Stilbene Phytoalexin Biosynthesis
Linked pathways: (E)-4-coumaroyl-CoA -> phenylpropanoid biosynthesis
Evidence in the reference record: computational

Summary (from the reference record of this pathway):
General background: Resveratrol (3,5,4'-trihydroxystilbene) is the major polyphenol produced in a restricted number of plant genera with Vitis, Arachis and Pinus as the prime representatives where it is formed as a general response to biotic and abiotic stress. Resveratrol has been recognized as a stilbene-type phytoalexin [PMID 8421520] [PMID 9127691] and represents a parent compound of a family of molecules such as glucosides (e.g. piceid) [PMID 12697026], methylated derivatives (e.g. pterostilbene) and oligomers (α-viniferin, ε-viniferin) [PMID 10552833] with some of them expressing a higher fungicide toxicity than resveratrol itself. The enzyme, stilbene synthase (STS), catalyzing the formation of either resveratrol from p-coumaryl-CoA and/or pinosylvin (pinosylvin metabolism) from cinnamoyl-CoA belongs to the plant specific polyketide synthases and is closely related to the chalcone synthase(s) (CHS) [PMID 2033084] [PMID 8083886]. However, and although both enzymes use the same condensation mechanism up to the tetraketide intermediate the ring closure is different leading to resveratrol via a aldol-type cyclization and decarboxylation (STS) and to naringenin chalcone by means of a Claisen-type cyclization (CHS) [PMID 11432743]. While chalcone synthase is present in most higher plants stilbene synthase has a much more resticted distribution in the plant kingdom. It has been demonstrated that CHS and STS share a high similarity on the DNA and protein level [PMID 2450022] and that the enzyme(s) activity and specificity can be altered by just a few changes on the nucleotide level [PMID 2200709] [PMID 2033084] [PMID 1400374] [PMID 8083886]. Stilbenes have been shown to possess a number of attributes that makes them a desirable compound class for genetic engineering. The introduction of stilbene synthase to plant species devoid of this enzymes leads to the formation of resveratrol [PMID 2103451] and its 3-O-glucosid (piceid) [PMID 8421520], at the same time diminishing the content of the antinutritive sinapate esters in Brassica napus [PMID 16160820] (sinapate ester biosynthesis) or enhancing the tolerance against the grapevine mold Botrytis cinera [PMID 11432907]. The often observed glucosylation of resveratrol has been discussed as protective measure to prevent molecules from enzymic oxidation and therefore extending the half-life of these compounds in the cell [PMID 12697026]. The increase or introduction of resveratrol and its derivatives in plants is highly beneficial for the human diet since stilbenes have been demonstrated to have cardioprotective effects and anticancer properties [PMID 15517885] [PMID 9127691]. About the pathway: Resveratrol is synthesized from p-coumaroyl-CoA and 3 molecules of malonyl-CoA. The enzyme stilbene (or resveratrol) synthase is not very specific and can also accept other CoA esters, aliphatic as well as aromatic ones as primers for poylyketide synthesis including substrates not being present in plants [PMID 12620343] [PMID 11432743]. It is therefore considered as one of the major generators of carbon skeleton diversity in natural products. A common observation for this type of reactions is the occurrence of derailment products such as bis-noryangonin and p-coumaroyltriacetic acid lactone. The formation of bis-noryangonin has been detected in most stilbene synthase catalyzed reactions [PMID 12620343] [PMID 11432743] and has been described as an artificial bye-product of the chalcone/stilbene synthase reaction after the addition of 2 malonyl-CoA [PMID 1155951]. However, the enzyme responsible for the catalysis of bisnoryangonin, i.e. styrylpyrone synthase has been partially purified from Equisetum arvense and demonstrated to be different from chalcone oder stilbene synthase. The enzyme also accepts with lower efficiency caffeoyl-CoA which leads to the formation of hispidin (hispidin) representing another styrylpyrone detected in this more primitive gametophyte. The formation of p-coumaroyltriacetic acid lactone is catalyzed by a novel enzyme distinct from stilbene synthase [PMID 10469148]. The enzyme converts p-coumaryl-CoA and 3 molecules of malonyl-CoA to a novel pyrone, a linear tetraketide which has been elongated but not cyclized, i.e. p-coumaroyltriacetate. The final cyclization to p-coumaryltriacetic acid lactone occurs spontaneously.

Reactions in order:
1. 2 H+ + (E)-4-coumaroyl-CoA + H2O + 3 malonyl-CoA => 4 coenzyme A + 3 CO2 + p-coumaroyltriacetate (EC 2.3.1; RXN-7577)
   no enzyme is linked to this step in the database
2. H+ + (E)-4-coumaroyl-CoA + 2 malonyl-CoA => bis-noryangonin + 3 coenzyme A + 2 CO2 (EC 2.3.1; RXN-7575)
   no enzyme is linked to this step in the database
3. 3 H+ + (E)-4-coumaroyl-CoA + 3 malonyl-CoA => trans-resveratrol + 4 coenzyme A + 4 CO2 (EC 2.3.1.95; RXN-87)
   enzyme: trihydroxystilbene synthase, encoded by Zm00030ab199280
4. p-coumaroyltriacetate => p-coumaroyltriacetic acid lactone + H2O (RXN-7578; spontaneous)
   follows step 1

Genes (1): Zm00030ab199280
